A KEGG organism pathway
Organism: Paraburkholderia terricola (Prokaryotes > Bacteria > Betaproteobacteria > Paraburkholderia)
Genes are placed on KEGG's reference pathway by orthology. The organism may not use every step.
Only part of this genome's gene assignments is listed here.

Genes:
* CUJ90_16620: DNA-directed RNA polymerase subunit alpha [K03040; EC 2.7.7.6]
* rpoB (CUJ90_16790): DNA-directed RNA polymerase subunit beta [K03043; EC 2.7.7.6]
* rpoC (CUJ90_16785): DNA-directed RNA polymerase subunit beta' [K03046; EC 2.7.7.6]
* CUJ90_14030: DNA-directed RNA polymerase subunit omega [K03060; EC 2.7.7.6]

This pathway is RNA polymerase - Paraburkholderia terricola.
KEGG pathway pts03020
Class: Genetic Information Processing > Transcription
